# Efferocytosis - Denitratisoma sp. DHT3
KEGG pathway deni04148
Organism: Denitratisoma sp. DHT3 (Prokaryotes > Bacteria > Betaproteobacteria > Denitratisoma)
Genes are placed on KEGG's reference pathway by orthology. The organism may not use every step.
Only part of this genome's gene assignments is listed here.
Class: Cellular Processes > Transport and catabolism

[Genes]
- petA (B9N43_00285): ubiquinol-cytochrome c reductase iron-sulfur subunit [K00411; EC 7.1.1.8]
